Path2Models BMID000000141965: Reactions with no subsystem (part 1 of 5)
Organism: Acidiphilium cryptum (strain JF-5)
731 reactions and 541 genes.

reaction | equation | compartment | EC | gene rule | PMID
MNXR15891_i: R05062 | prop-2-ynal + pyrroloquinoline quinol(3-) <-> prop-2-yn-1-ol + pyrroloquinoline quinone | intracellular | 1.1.2.8, 1.1.99.8 | Acry_1741 | -
MNXR14767_i: Cystathionine L-homocysteine-lyase (deaminating) | H2O + cystathionine <-> homocysteine zwitterion + NH4(+) + pyruvate | intracellular | 4.4.1.8 | Acry_2264 | -
MNXR56686_i: RCH2NH2:oxygen oxidoreductase(deaminating)(flavin-containing) | H2O + dioxygen + an alkylamine <-> H(+) + NH4(+) + hydrogen peroxide + aldehyde | intracellular | 1.4.3.10, 1.4.3.12, 1.4.3.21, 1.4.3.22, 1.4.3.4, 1.4.3.5, 1.4.3.8 | MetaCyc_GHET_2719_MONOMER | -
MNXR7114_i: aldehyde:NADP+ oxidoreductase | H2O + aldehyde + NADP(+) <-> 2 H(+) + NADPH + fatty acid anion | intracellular | 1.2.1.4, 1.2.1.5 | MetaCyc_GHET_3596_MONOMER or MetaCyc_GHET_3280_MONOMER or MetaCyc_GHET_200_MONOMER or MetaCyc_GHET_1271_MONOMER or MetaCyc_GHET_1770_MONOMER or MetaCyc_GHET_1999_MONOMER or MetaCyc_GHET_2435_MONOMER | -
MNXR6741_i: Acyl phosphate phosphohydrolase | H(+) + fatty acid anion + phosphate <-> acyl monophosphate + H2O | intracellular | 3.6.1.7 | MetaCyc_GHET_2729_MONOMER | -
MNXR59173_i: Carboxylic-ester hydrolase | H(+) + fatty acid anion + a primary alcohol <-> carboxylic ester + H2O | intracellular | 3.1.1.1 | MetaCyc_GHET_1345_MONOMER or MetaCyc_GHET_2_MONOMER | -
MNXR35946_i: Monocarboxylic acid amide amidohydrolase | H2O + monocarboxylic acid amide <-> H(+) + NH4(+) + fatty acid anion | intracellular | 3.5.1.4 | MetaCyc_GHET_247_MONOMER or MetaCyc_GHET_623_MONOMER or MetaCyc_GHET_2448_MONOMER or MetaCyc_GHET_2776_MONOMER or MetaCyc_GHET_1426_MONOMER or MetaCyc_GHET_2821_MONOMER or MetaCyc_GHET_2987_MONOMER | -
MNXR54127_i: N-Acyl-L-aspartate amidohydrolase | H2O + N-acyl-L-aspartic acid <-> L-aspartate(1-) + fatty acid anion | intracellular | 3.5.1.15 | MetaCyc_GHET_2734_MONOMER | -
MNXR59497_i: Alkanal,reduced-FMN:oxygen oxidoreductase (1-hydroxylating, luminescing) | 2 H(+) + H2O + hnu + flavin mononucleotide + fatty acid anion <-> FMNH2 + aldehyde + dioxygen | intracellular | 1.14.14.3 | MetaCyc_GHET_571_MONOMER | -
MNXR37389_i: alcohol:azurin oxidoreductase | a primary alcohol + an oxidized azurin <-> aldehyde + a reduced azurin | intracellular | 1.1.9.1 | MetaCyc_GHET_436_MONOMER or MetaCyc_GHET_855_MONOMER or MetaCyc_GHET_1613_MONOMER or MetaCyc_GHET_1682_MONOMER or MetaCyc_GHET_2151_MONOMER or MetaCyc_GHET_2409_MONOMER or MetaCyc_GHET_2525_MONOMER or MetaCyc_GHET_2689_MONOMER or MetaCyc_GHET_2844_MONOMER or MetaCyc_GHET_2919_MONOMER or MetaCyc_GHET_2981_MONOMER or MetaCyc_GHET_3030_MONOMER | -
MNXR37386_i | 2 an oxidized cytochrome cL + a primary alcohol <-> 2 a reduced cytochrome cL + aldehyde | intracellular | 1.1.2.7 | MetaCyc_GHET_436_MONOMER or MetaCyc_GHET_855_MONOMER or MetaCyc_GHET_1613_MONOMER or MetaCyc_GHET_1682_MONOMER or MetaCyc_GHET_2151_MONOMER or MetaCyc_GHET_2409_MONOMER or MetaCyc_GHET_2525_MONOMER or MetaCyc_GHET_2689_MONOMER or MetaCyc_GHET_2844_MONOMER or MetaCyc_GHET_2919_MONOMER or MetaCyc_GHET_2981_MONOMER or MetaCyc_GHET_3030_MONOMER | -
MNXR37387_i | a primary alcohol + 2 an oxidized cytochrome c550 <-> aldehyde + 2 a reduced cytochrome c550 | intracellular | 1.1.2.8 | MetaCyc_GHET_436_MONOMER or MetaCyc_GHET_855_MONOMER or MetaCyc_GHET_1613_MONOMER or MetaCyc_GHET_1682_MONOMER or MetaCyc_GHET_2151_MONOMER or MetaCyc_GHET_2409_MONOMER or MetaCyc_GHET_2525_MONOMER or MetaCyc_GHET_2689_MONOMER or MetaCyc_GHET_2844_MONOMER or MetaCyc_GHET_2919_MONOMER or MetaCyc_GHET_2981_MONOMER or MetaCyc_GHET_3030_MONOMER | -
MNXR14636_i: primary_alcohol:NADP+ oxidoreductase | H(+) + aldehyde + NADPH <-> NADP(+) + a primary alcohol | intracellular | 1.1.1.2, 1.1.1.71 | MetaCyc_GHET_436_MONOMER or MetaCyc_GHET_855_MONOMER or MetaCyc_GHET_1613_MONOMER or MetaCyc_GHET_1682_MONOMER or MetaCyc_GHET_2151_MONOMER or MetaCyc_GHET_2409_MONOMER or MetaCyc_GHET_2525_MONOMER or MetaCyc_GHET_2689_MONOMER or MetaCyc_GHET_2844_MONOMER or MetaCyc_GHET_2919_MONOMER or MetaCyc_GHET_2981_MONOMER or MetaCyc_GHET_3030_MONOMER | -
MNXR56440_i: phosphate-monoester phosphohydrolase | a primary alcohol + phosphate <-> phosphate monoester (0) + H2O | intracellular | 3.1.3.1, 3.1.3.2 | MetaCyc_GHET_1657_MONOMER or MetaCyc_GHET_55_MONOMER or MetaCyc_GHET_2039_MONOMER | -
MNXR62107_i | H2O + NAD(+) + a primary alcohol <-> H(+) + NADH(2-) + alkyl hydroperoxide | intracellular | 1.8.1.- | MetaCyc_GHET_154_MONOMER or MetaCyc_GHET_2907_MONOMER or MetaCyc_GHET_3051_MONOMER or MetaCyc_GHET_3086_MONOMER | -
MNXR15207_i: 2-Propyn-1-al:NAD+ oxidoreductase | H2O + prop-2-ynal + NAD(+) <-> 2 H(+) + NADH(2-) + propynoate | intracellular | 1.2.1.3 | Acry_1254 or Acry_1743 | -
MNXR4132_i: pyruvate:NAD+ 2-oxidoreductase (CoA-acetylating) | CoA + pyruvate + NAD(+) <-> NADH(2-) + CO(2) + acetyl-CoA(4-) | intracellular | 1.2.1.-, 1.2.1.51, 1.2.4.1, 1.8.1.4, 2.3.1.12 | Acry_1621 or Acry_2013 or Acry_2065 or Acry_2819 or Acry_2820 or Acry_2821 or Acry_2823 or MetaCyc_GHET_1644_MONOMER | -
MNXR48676_i: Acetyl-CoA:carbon-dioxide ligase (ADP-forming) | acetyl-CoA(4-) + Carboxybiotin-carboxyl-carrier protein <-> malonyl-CoA(5-) + Holo-[carboxylase] | intracellular | 6.4.1.2 | Acry_0845 or Acry_2189 or Acry_2378 or Acry_2379 | -
MNXR48675_i: biotin-carboxyl-carrier-protein:carbon-dioxide ligase (ADP-forming) | ATP + bicarbonate + Holo-[carboxylase] <-> Carboxybiotin-carboxyl-carrier protein + ADP + phosphate | intracellular | 6.3.4.14 | Acry_2379 or Acry_0845 or Acry_2189 or Acry_2378 | -
R10219_i: Tetrahydrosarcinapterin + Acetyl-CoA <=> 5-Methyl-H4SPT + CoA + CO | 5,6,7,8-tetrahydrosarcinapterin + acetyl-CoA(4-) <-> 5-methyltetrahydrosarcinapterin(4-) + CoA + carbon monoxide(1+) | intracellular | 2.3.1.- | Acry_0075 or Acry_0077 or Acry_1968 or Acry_2175 or Acry_2176 or Acry_2211 | -
MNXR55229_i | 3 H(+) + acetyl-CoA(4-) + 3-hydroxyadipyl-CoA <-> CoA + 2-[(1R,6S)-1,6-dihydroxycyclohexa-2,4-dien-1-yl]acetyl-coA + 2 H2O | intracellular | - | MetaCyc_GHET_375_MONOMER or MetaCyc_GHET_631_MONOMER or MetaCyc_GHET_680_MONOMER or MetaCyc_GHET_1469_MONOMER or MetaCyc_GHET_1536_MONOMER or MetaCyc_GHET_1741_MONOMER or MetaCyc_GHET_2802_MONOMER | -
MNXR63000_i | H(+) + CoA + H2O + N-acetylglutaminylglutamine <-> acetyl-CoA(4-) + 2 L-glutamine zwitterion | intracellular | - | - | -
MNXR62028_i | CoA + 2-methylacetoacetyl-CoA(4-) <-> acetyl-CoA(4-) + propanoyl-CoA | intracellular | 2.3.1.9 | MetaCyc_GHET_1274_MONOMER or MetaCyc_GHET_1881_MONOMER or MetaCyc_GHET_2294_MONOMER or MetaCyc_GHET_2443_MONOMER | -
MNXR62625_i | CoA + β-ketovaleryl-CoA <-> acetyl-CoA(4-) + propanoyl-CoA | intracellular | 2.3.1.9 | MetaCyc_GHET_1274_MONOMER or MetaCyc_GHET_1881_MONOMER or MetaCyc_GHET_2294_MONOMER or MetaCyc_GHET_2443_MONOMER | -
MNXR62077_i | diphosphate(3-) + AMP + propanoyl-CoA <-> CoA + ATP + propionate | intracellular | 6.2.1.17 | MetaCyc_GHET_2326_MONOMER | -
MNXR61478_i | H2O + oxaloacetate + propanoyl-CoA <-> H(+) + CoA + (2S,3S)-2-methylcitrate(3-) | intracellular | 2.3.3.5 | MetaCyc_GHET_628_MONOMER | -
MNXR33677_i | (Z)-but-2-ene-1,2,3-tricarboxylate + H2O <-> (2S,3S)-2-methylcitrate(3-) | intracellular | 4.2.1.79 | MetaCyc_GHET_627_MONOMER | -
MNXR62675_i | H(+) + NADH(2-) + propanoyl-CoA <-> CoA + NAD(+) + propanal | intracellular | 1.2.1.- | - | -
MNXR595_i: 2-Oxoglutarate dehydrogenase complex | CoA + 2-oxoglutarate + NAD(+) <-> NADH(2-) + CO(2) + succinyl-CoA(5-) | intracellular | 1.2.1.52, 1.2.4.2, 1.8.1.4, 2.3.1.61 | Acry_1621 or Acry_1622 or Acry_1623 or Acry_2823 | -
MNXR48458_i: 2-oxoglutarate:[dihydrolipoyllysine-residue succinyltransferase]-lipoyllysine 2-oxidoreductase (decarboxylating, acceptor-succinylating) | 2 H(+) + 2-oxoglutarate + Enzyme N6-(lipoyl)lysine <-> CO(2) + [Dihydrolipoyllysine-residue succinyltransferase] S-succinyldihydrolipoyllysine | intracellular | 1.2.4.2 | Acry_1621 or Acry_1622 or Acry_1623 or Acry_2823 | -
MNXR55423_i: R09094 | H(+) + formate <-> CO(2) + H2 | intracellular | - | Acry_0837 or Acry_0839 or Acry_0841 or MetaCyc_GHET_1415_MONOMER | -
MNXR5662_i: RXN-13158.c | NAD(+) + (2R,3S)-3-isopropylmalate(2-) <-> NADH(2-) + CO(2) + 4-methyl-2-oxopentanoate | intracellular | 1.1.1.85 | Acry_1270 or Acry_2147 or MetaCyc_GHET_1287_MONOMER or MetaCyc_GHET_2185_MONOMER | -
MNXR62641_i | 2 H(+) + 2-Methyl-4-amino-5-hydroxymethylpyrimidine diphosphate + (R,Z)- 2-(2-carboxy-4-methylthiazol-5(2H)-ylidene)ethyl phosphate <-> diphosphate(3-) + CO(2) + thiamine(1+) monophosphate(2-) | intracellular | 2.5.1.3 | MetaCyc_GHET_388_MONOMER | -
MNXR3069_i | D-threo-isocitrate(3-) + NADP(+) <-> CO(2) + 2-oxoglutarate + NADPH | intracellular | 1.1.1.42 | - | -
MNXR19607_i | 2 H(+) + a [2-oxoglutarate dehydrogenase E2 protein] N6-lipoyl-L-lysine + 2-oxoglutarate <-> a [2-oxoglutarate dehydrogenase E2 protein] N6-S-succinyldihydrolipoyl-L-lysine + CO(2) | intracellular | 1.2.4.2 | MetaCyc_GHET_1646_MONOMER | -
MNXR63852_i | H(+) + a [2-oxoglutarate dehydrogenase E2 protein] N6-dihydrolipoyl-L-lysine + succinyl-CoA <-> CoA + a [2-oxoglutarate dehydrogenase E2 protein] N6-S-succinyldihydrolipoyl-L-lysine | intracellular | 2.3.1.61 | MetaCyc_GHET_2873_MONOMER | -
MNXR64084_i | a cis-delta15-C34:1-[acp] + a malonyl-[acp] <-> a cis-delta17-3-oxo-C36:1-[acp] + CO(2) + holo-[acyl-carrier protein] | intracellular | 2.3.1.41 | MetaCyc_GHET_274_MONOMER or MetaCyc_GHET_1549_MONOMER | -
MNXR64086_i | H(+) + a cis-delta17-3-oxo-C36:1-[acp] + NADPH <-> a cis-delta17-3-hydroxyC36:1-[acp] + NADP(+) | intracellular | 1.1.1.100 | MetaCyc_GHET_1547_MONOMER | -
MNXR20965_i | H(+) + a 3-oxo-cis-Δ7-tetradecenoyl-[acp] + NADPH <-> a 3R-hydroxy cis Δ7-tetradecenoyl-[acp] + NADP(+) | intracellular | 1.1.1.100 | MetaCyc_GHET_1547_MONOMER or MetaCyc_GHET_1276_MONOMER | -
MNXR20966_i | a 3R-hydroxy cis Δ7-tetradecenoyl-[acp] <-> a trans-Δ3-cis-Δ7-tetradecenoyl-[acp] + H2O | intracellular | 4.2.1.59 | - | -
MNXR20967_i | H(+) + a trans-Δ3-cis-Δ7-tetradecenoyl-[acp] + NADPH <-> a cis-Δ7-tetradecenoyl-[acp] + NADP(+) | intracellular | 1.3.1.10 | - | -
MNXR37316_i | a 3-oxo-cis-Δ9-hexadecenoyl-[acp] + CO(2) + holo-[acyl-carrier protein] <-> a cis-Δ7-tetradecenoyl-[acp] + a malonyl-[acp] | intracellular | 2.3.1.41 | - | -
MNXR37315_i | a 3-oxo-cis-Δ7-tetradecenoyl-[acp] + CO(2) + holo-[acyl-carrier protein] <-> a cis-Δ5-dodecenoyl-[acp] + a malonyl-[acp] | intracellular | 2.3.1.41 | MetaCyc_GHET_274_MONOMER or MetaCyc_GHET_1549_MONOMER | -
MNXR24132_i | H(+) + a trans-Δ3-cis-Δ5-dodecenoyl-[acp] + NADPH <-> a cis-Δ5-dodecenoyl-[acp] + NADP(+) | intracellular | 1.3.1.10 | - | -
MNXR64059_i | H(+) + a cis,cis-delta19,37-3-oxo-C56:2-[acp] + NADPH <-> a cis,cis-delta19,37-3-hydroxy-C56:2-[acp] + NADP(+) | intracellular | 1.1.1.100 | MetaCyc_GHET_1547_MONOMER or MetaCyc_GHET_1276_MONOMER | -
MNXR23892_i | H(+) + a 3-oxo-cis-vaccenoyl-[acp] + NADPH <-> a (R)-3-hydroxy-cis-vaccenoyl-[acp] + NADP(+) | intracellular | 1.1.1.100 | MetaCyc_GHET_1547_MONOMER | -
MNXR23893_i | a (R)-3-hydroxy-cis-vaccenoyl-[acp] <-> a cis-vaccen-2-enoyl-[acp] + H2O | intracellular | 4.2.1.59 | - | -
MNXR23894_i | H(+) + a cis-vaccen-2-enoyl-[acp] + NADPH <-> a cis-vaccenoyl-[acp] + NADP(+) | intracellular | - | - | -
MNXR37890_i | H(+) + cis-vaccenate + holo-[acyl-carrier protein] <-> a cis-vaccenoyl-[acp] + H2O | intracellular | 3.1.2.14 | - | -
MNXR64031_i | H(+) + a cis,cis-delta13,25-3-oxo-C44:2-[acp] + NADPH <-> a cis,cis-delta13,25-3-hydroxyC44:2-[acp] + NADP(+) | intracellular | 1.1.1.100 | MetaCyc_GHET_1547_MONOMER or MetaCyc_GHET_1276_MONOMER | -
MNXR64065_i | H(+) + a cis,cis-delta15,27-3-oxo-C46:2-[acp] + NADPH <-> a cis,cis-delta15,27-3-hydroxyC46:2-[acp] + NADP(+) | intracellular | 1.1.1.100 | MetaCyc_GHET_1547_MONOMER or MetaCyc_GHET_1276_MONOMER | -
MNXR7502_i: methane,NADPH:oxygen oxidoreductase (hydroxylating) | H(+) + dioxygen + NADPH + methane <-> methanol + H2O + NADP(+) | intracellular | 1.14.13.25, 1.14.18.3 | MetaCyc_GHET_1400_MONOMER | -
MNXR4427_i: methanol:hydrogen-peroxide oxidoreductase | 2 H2O + formaldehyde <-> methanol + hydrogen peroxide | intracellular | 1.11.1.21, 1.11.1.6, 1.11.1.7 | Acry_1147 or Acry_1851 | -
MNXR62209_i | H2O + methyl (-)-jasmonate <-> H(+) + methanol + jasmonate | intracellular | 3.1.1.1 | MetaCyc_GHET_1345_MONOMER or MetaCyc_GHET_2_MONOMER | -
MNXR24752_i | H(+) + methanol + salicylate <-> methyl salicylate + H2O | intracellular | 3.1.1.1 | MetaCyc_GHET_1345_MONOMER or MetaCyc_GHET_2_MONOMER | -
MNXR21002_i | H(+) + methanol + indole-3-acetate <-> methyl indole-3-acetate + H2O | intracellular | 3.1.1.1 | MetaCyc_GHET_1345_MONOMER or MetaCyc_GHET_2_MONOMER | -
MNXR62022_i | methanol + peptidyl-glutamate <-> a protein-L-glutamate--O5-methyl-ester + H2O | intracellular | 3.1.1.61 | MetaCyc_GHET_2760_MONOMER | -
MNXR61903_i | S-adenosyl-L-methionine + peptidyl-glutamate <-> a protein-L-glutamate--O5-methyl-ester + S-adenosyl-L-homocysteine | intracellular | 2.1.1.80 | MetaCyc_GHET_2759_MONOMER | -
MNXR35271_i | H(+) + S-adenosyl-L-homocysteine + ubiquinol-9 <-> S-adenosyl-L-methionine + 3-demethylubiquinol-9 | intracellular | 2.1.1.64 | MetaCyc_GHET_1022_MONOMER | -
MNXR63990_i | 2 5'-deoxyadenosine + 2 L-methionine zwitterion + a [lipoyl-carrier protein] N6-lipoyl-L-lysine <-> 2 S-adenosyl-L-methionine + a [lipoyl-carrier protein] N6-octanoyl-L-lysine + 2 hydrogen sulfide | intracellular | 2.8.1.8 | MetaCyc_GHET_2876_MONOMER | -
MNXR63989_i | an octanoyl-[acp] + lipoylprotein <-> a [lipoyl-carrier protein] N6-octanoyl-L-lysine + holo-[acyl-carrier protein] | intracellular | 2.3.1.181 | MetaCyc_GHET_2329_MONOMER | -
MNXR63877_i | ATP + octanoate + lipoylprotein <-> diphosphate(3-) + AMP + a [lipoyl-carrier protein] N6-octanoyl-L-lysine | intracellular | - | - | -
MNXR63860_i | H(+) + MoO2-molybdopterin cofactor + GTP <-> diphosphate(3-) + Mo(VI)-molybdopterin guanine dinucleotide | intracellular | 2.7.7.77 | MetaCyc_GHET_3683_MONOMER or MetaCyc_GHET_1745_MONOMER or MetaCyc_GHET_1860_MONOMER | -
MNXR24870_i | diphosphate(3-) + a uridylylated PII protein <-> a PII protein + UTP (3-) | intracellular | 2.7.7.59 | MetaCyc_GHET_926_MONOMER | -
MNXR24364_i | H2O + an oxidized flavodoxin + dUTP(3-) <-> UTP (3-) + a reduced flavodoxin | intracellular | - | - | -
MNXR24365_i | H2O + dATP + an oxidized flavodoxin <-> ATP + a reduced flavodoxin | intracellular | - | - | -
MNXR24363_i | H2O + dCTP(3-) + an oxidized flavodoxin <-> a reduced flavodoxin + CTP(3-) | intracellular | - | - | -
RXN-13837 | 7-oxoheptanoyl-[acyl-carrier-protein]: + an oxidized flavodoxin + H2O <-> a pimelyl-[acp] + a reduced flavodoxin + H(+) | intracellular | - | - | -
MNXR21513_i | H(+) + a pimelyl-[acp] + methanol <-> a pimelyl-[acp] methyl ester + H2O | intracellular | 3.1.1.85 | - | -
MNXR21512_i | H(+) + an enoylpimelyl-[acp] methyl ester + NADPH <-> a pimelyl-[acp] methyl ester + NADP(+) | intracellular | 1.3.1.10 | - | -
MNXR20971_i | H(+) + a trans-Δ3-cis-Δ9-hexadecenoyl-[acp] + NADPH <-> NADP(+) + a palmitoleoyl-[acp] | intracellular | 1.3.1.10 | - | -
MNXR37888_i | H2O + a palmitoleoyl-[acp] <-> H(+) + holo-[acyl-carrier protein] + palmitoleate | intracellular | 3.1.2.14 | - | -
MNXR37201_i | holo-[acyl-carrier protein] + Kdo2-lipid A(6-) <-> (KDO)2-(lauroyl)-lipid IVA + a myristoyl-[acp] | intracellular | 2.3.1.- | MetaCyc_GHET_657_MONOMER | -
MNXR37202_i | (KDO)2-(palmitoleoyl-myristoyl)-lipid A + holo-[acyl-carrier protein] <-> a myristoyl-[acp] + (KDO)2-(palmitoleoyl)-lipid IVA | intracellular | 2.3.1.- | - | -
MNXR63797_i | H(+) + a myristoyl-[acp] + malonyl-CoA <-> CoA + CO(2) + a 3-oxo-palmitoyl-[acp] | intracellular | 2.3.1.41 | MetaCyc_GHET_274_MONOMER or MetaCyc_GHET_1549_MONOMER | -
MNXR23882_i | H(+) + NADPH + a 3-oxo-palmitoyl-[acp] <-> an (R)-3-hydroxypalmitoyl-[acp] + NADP(+) | intracellular | 1.1.1.100 | MetaCyc_GHET_1547_MONOMER | -
MNXR20008_i | H2O + a trans hexadecenoyl-[acp] <-> an (R)-3-hydroxypalmitoyl-[acp] | intracellular | 4.2.1.59 | - | -
MNXR64012_i | H(+) + a cis-delta19-3-oxo-C38:1-[acp] + NADPH <-> a cis-delta19-3-hydroxyC38:1-[acp] + NADP(+) | intracellular | 1.1.1.100 | MetaCyc_GHET_1547_MONOMER | -
MNXR64073_i | H(+) + a cis,cis-delta9,27-3-oxo-C46:2-[acp] + NADPH <-> a cis,cis-delta9,27-3-hydroxyC46:2-[acp] + NADP(+) | intracellular | 1.1.1.100 | MetaCyc_GHET_1547_MONOMER or MetaCyc_GHET_1276_MONOMER | -
MNXR64043_i | H(+) + a cis-delta21-3-oxo-C40:1-[acp] + NADPH <-> a cis-delta21-3-hydroxyC40:1-[acp] + NADP(+) | intracellular | 1.1.1.100 | MetaCyc_GHET_1547_MONOMER | -
MNXR55919_i: squalene synthase | H(+) + 2 Farnesyl diphosphate + NADPH <-> 2 diphosphate(3-) + squalene + NADP(+) | intracellular | 2.5.1.21 | MetaCyc_GHET_121_MONOMER or MetaCyc_GHET_122_MONOMER | -
MNXR63636_i | H(+) + NADPH + succinyl-CoA <-> CoA + 4-oxobutanoate + NADP(+) | intracellular | 1.2.1.76 | MetaCyc_GHET_279_MONOMER | -
MNXR64021_i | H(+) + a cis-delta11-3-oxo-C30:1-[acp] + NADPH <-> a cis-delta11-3-hydroxyC30:1-[acp] + NADP(+) | intracellular | 1.1.1.100 | MetaCyc_GHET_1547_MONOMER | -
MNXR64052_i | H(+) + a cis-delta7-3-oxo-C26:1-[acp] + NADPH <-> a cis-delta7-3-hydroxyC26:1-[acp] + NADP(+) | intracellular | 1.1.1.100 | MetaCyc_GHET_1547_MONOMER | -
MNXR7463_i: Hg:NADP+ oxidoreductase | H(+) + mercury(0) + NADP(+) <-> Hg(2+) + NADPH | intracellular | 1.16.1.1 | MetaCyc_GHET_3186_MONOMER | -
MNXR20754_i | H(+) + phenylmercury acetate <-> Hg(2+) + benzene + acetate | intracellular | 4.99.1.2 | - | -
MNXR1171_i: citrate oxaloacetate-lyase (forming acetate from the pro-S carboxymethyl group of citrate) | citrate <-> acetate + oxaloacetate | intracellular | 4.1.3.6 | Acry_1689 or Acry_1731 | -
MNXR15807_i: O3-acetyl-L-serine:thiosulfate 2-amino-2-carboxyethyltransferase (reducing, L-cysteine-forming) | H(+) + thioredoxin + trioxidosulfanidosulfate(1-) + O-acetyl-L-serine zwitterion <-> thioredoxin disulfide + acetate + L-cysteine zwitterion + HSO(3)(-) | intracellular | 2.5.1.47, 2.5.1.49, 4.2.99.8 | Acry_1489 or Acry_2560 or Acry_2103 | -
MNXR15376_i: O3-Acetyl-L-serine acetate-lyase (adding hydrogen sulfide) | 2 H(+) + acetate + L-selenocysteine zwitterion <-> H(+) + O-acetyl-L-serine zwitterion + hydrogen selenide | intracellular | 2.5.1.47 | MetaCyc_GHET_1508_MONOMER or MetaCyc_GHET_2608_MONOMER | -
MNXR62703_i | H(+) + NADPH + glutathioselenol(1-) <-> NADP(+) + glutathione + hydrogen selenide | intracellular | - | - | -
MNXR23095_i | glutathione + intracellular S0 <-> S-sulfanylglutathionate(1-) | intracellular | - | - | -
MNXR37333_i | 2 H(+) + 2 S-sulfanylglutathionate(1-) <-> bisorganyltrisulfane + hydrogen sulfide | intracellular | - | - | -
MNXR37478_i | a DsrC protein with an intramolecular disulfide bond + hydrogen sulfide <-> [DsrC] persulfide | intracellular | - | - | -
MNXR21810_i | a DsrEFH complex + [DsrC] persulfide <-> [DsrEFH complex] persulfide + a DsrC sulfur carrier protein | intracellular | - | - | -
MNXR37480_i | a DsrEFH complex + a perthiol <-> [DsrEFH complex] persulfide + holo-[acyl-carrier protein] | intracellular | - | - | -
MNXR64009_i | a cis-delta17-C36:1-[acp] + a malonyl-[acp] <-> a cis-delta19-3-oxo-C38:1-[acp] + CO(2) + holo-[acyl-carrier protein] | intracellular | 2.3.1.41 | MetaCyc_GHET_274_MONOMER or MetaCyc_GHET_1549_MONOMER | -
MNXR64020_i | a cis-delta11-3-oxo-C30:1-[acp] + CO(2) + holo-[acyl-carrier protein] <-> a cis-delta9-C28:1-[acp] + a malonyl-[acp] | intracellular | 2.3.1.41 | MetaCyc_GHET_274_MONOMER or MetaCyc_GHET_1549_MONOMER | -
MNXR64045_i | a cis-delta5-C24:1-[acp] + a malonyl-[acp] <-> a cis-delta7-3-oxo-C26:1-[acp] + CO(2) + holo-[acyl-carrier protein] | intracellular | 2.3.1.41 | MetaCyc_GHET_274_MONOMER or MetaCyc_GHET_1549_MONOMER | -
MNXR63775_i | H2O + a stearoyl-[acp] <-> H(+) + stearate + holo-[acyl-carrier protein] | intracellular | 3.1.2.14 | - | -
MNXR37224_i | (KDO)2-(palmitoleoyl)-lipid IVA + holo-[acyl-carrier protein] <-> a palmitoleoyl-[acp] + (KDO)2-lipid IVA | intracellular | 2.3.1.- | - | -
MNXR36778_i | a 3-oxo-cis-vaccenoyl-[acp] + CO(2) + holo-[acyl-carrier protein] <-> a palmitoleoyl-[acp] + a malonyl-[acp] | intracellular | 2.3.1.179 | - | -
MNXR37885_i | CO(2) + a 3-oxo-palmitoyl-[acp] + holo-[acyl-carrier protein] <-> a myristoyl-[acp] + a malonyl-[acp] | intracellular | 2.3.1.41 | MetaCyc_GHET_274_MONOMER or MetaCyc_GHET_1549_MONOMER | -
MNXR23953_i | H(+) + NADH(2-) + a trans tetradec-2-enoyl-[acp] <-> a myristoyl-[acp] + NAD(+) | intracellular | 1.3.1.9 | - | -
MNXR23951_i | H(+) + NADH(2-) + a trans-Δ2-decenoyl-[acp] <-> a decanoyl-[acp] + NAD(+) | intracellular | 1.3.1.9 | - | -
MNXR37883_i | CO(2) + a 3-oxo-dodecanoyl-[acp] + holo-[acyl-carrier protein] <-> a decanoyl-[acp] + a malonyl-[acp] | intracellular | 2.3.1.41 | - | -
MNXR63795_i | H(+) + a decanoyl-[acp] + malonyl-CoA <-> CoA + CO(2) + a 3-oxo-dodecanoyl-[acp] | intracellular | 2.3.1.41 | MetaCyc_GHET_274_MONOMER or MetaCyc_GHET_1549_MONOMER | -
MNXR23874_i | H(+) + NADPH + a 3-oxo-dodecanoyl-[acp] <-> a (R)-3-hydroxydodecanoyl-[acp] + NADP(+) | intracellular | 1.1.1.100 | MetaCyc_GHET_1547_MONOMER | -
MNXR23875_i | H2O + a trans dodec-2-enoyl-[acp] <-> a (R)-3-hydroxydodecanoyl-[acp] | intracellular | 4.2.1.59 | - | -
MNXR64035_i | H(+) + a cis-delta9-3-oxo-C28:1-[acp] + NADPH <-> a cis-delta9-3-hydroxyC28:1-[acp] + NADP(+) | intracellular | 1.1.1.100 | MetaCyc_GHET_1547_MONOMER | -
MNXR23878_i | H(+) + NADPH + a 3-oxo-myristoyl-[acp] <-> NADP(+) + an (3R)-3-hydroxymyristoyl-[acp] | intracellular | 1.1.1.100 | MetaCyc_GHET_1547_MONOMER | -
MNXR38095_i | UDP-N-acetyl-alpha-D-glucosamine(2-) + an (3R)-3-hydroxymyristoyl-[acp] <-> UDP-3-O-[(3R)-3-hydroxytetradecanoyl]-N-acetyl-alpha-D-glucosamine + holo-[acyl-carrier protein] | intracellular | 2.3.1.129 | MetaCyc_GHET_2495_MONOMER | -
MNXR61130_i: acyl-ACP:sn-glycerol-3-phosphate 1-O-acyltransferase | sn-glycerol 3-phosphate(2-) + acyl-[acyl-carrier protein] <-> 1-acyl-sn-glycerol 3-phosphate + holo-[acyl-carrier protein] | intracellular | 2.3.1.15 | MetaCyc_GHET_275_MONOMER | -
MNXR61131_i: acyl-ACP:1-acyl-sn-glycerol-3-phosphate 2-O-acyltransferase | a 1,2-diacylglycerol-3-phosphate + holo-[acyl-carrier protein] <-> 1-acyl-sn-glycerol 3-phosphate + acyl-[acyl-carrier protein] | intracellular | 2.3.1.51 | - | -
RXN-13835 | acyl-[acyl-carrier protein] + a reduced flavodoxin + dioxygen <-> a 7-hydroxy-long-chain acyl-[acp]: + an oxidized flavodoxin + H2O | intracellular | - | - | -
RXN-13991 | a 7,8-dihydroxy-long-chain acyl-[acp]: + dioxygen + a reduced flavodoxin <-> 7-oxoheptanoyl-[acyl-carrier-protein]: + an n-alkanal + 2 H2O + an oxidized flavodoxin | intracellular | - | - | -
MNXR60398_i: n-alkanal:NADP+ 2-oxidoreductase | H(+) + a 2-alkenal + NADPH <-> an n-alkanal + NADP(+) | intracellular | 1.3.1.74 | MetaCyc_GHET_1343_MONOMER | -
RXN-13834 | acyl-[acyl-carrier protein] + 2 a reduced flavodoxin + 3 dioxygen <-> a pimelyl-[acp] + an n-alkanal + 2 an oxidized flavodoxin + 3 H2O + H(+) | intracellular | - | - | -
MNXR37414_i | H(+) + a pimelyl-[acp] + L-alanine zwitterion <-> 8-amino-7-oxononanoic acid zwitterion + CO(2) + holo-[acyl-carrier protein] | intracellular | 2.3.1.47 | MetaCyc_GHET_1902_MONOMER | -
MNXR64034_i | a cis-delta11-C30:1-[acp] + a malonyl-[acp] <-> a cis-delta13-3-oxo-C32:1-[acp] + CO(2) + holo-[acyl-carrier protein] | intracellular | 2.3.1.41 | MetaCyc_GHET_274_MONOMER or MetaCyc_GHET_1549_MONOMER | -
MNXR64039_i | H(+) + a cis-delta13-3-oxo-C32:1-[acp] + NADPH <-> a cis-delta13-3-hydroxyC32:1-[acp] + NADP(+) | intracellular | 1.1.1.100 | MetaCyc_GHET_1547_MONOMER | -
MNXR3850_i: nitric oxide, NADPH2:oxygen oxidoreductase | H(+) + 2 nitrate + NADP(+) <-> 2 nitric oxide + 2 dioxygen + NADPH | intracellular | 1.14.12.17 | MetaCyc_GHET_668_MONOMER | -
MNXR61914_i | 2 H2O + 4 ferricytochrome c <-> 4 a reduced c-type cytochrome + dioxygen | intracellular | 1.9.3.1 | MetaCyc_GHET_1113_MONOMER or MetaCyc_GHET_2202_MONOMER or MetaCyc_GHET_1112_MONOMER or MetaCyc_GHET_2204_MONOMER | -
MNXR61920_i | 2 H(+) + 2 a reduced c-type cytochrome + pyruvate <-> 2 ferricytochrome c + (R)-lactate | intracellular | 1.1.2.4 | MetaCyc_GHET_1481_MONOMER | -
MNXR61449_i | 2 a reduced c-type cytochrome + L-glutamine residue <-> an ubiquinol + 2 ferricytochrome c | intracellular | 1.10.2.2 | - | -
MNXR63912_i | H(+) + NADH(2-) + L-glutamine residue <-> an ubiquinol + NAD(+) | intracellular | 1.6.5.3, 1.6.5.9 | MetaCyc_GHET_946_MONOMER or MetaCyc_GHET_1127_MONOMER | -
MNXR21696_i | H(+) + an ubiquinol + S-adenosyl-L-homocysteine <-> S-adenosyl-L-methionine + a demethylated ubiquinol | intracellular | 2.1.1.64 | MetaCyc_GHET_1022_MONOMER | -
MNXR24120_i | 2 H(+) + an epoxyqueuosine34 in tRNA + adenine + L-methionine zwitterion <-> a 7-aminomethyl-7-deazaguanosine34 in tRNA + S-adenosyl-L-methionine | intracellular | 2.4.99.17 | MetaCyc_GHET_1358_MONOMER | -
MNXR63854_i | 7-ammoniomethyl-7-deazaguanine + a guanine34 in tRNA <-> a 7-aminomethyl-7-deazaguanosine34 in tRNA + guanine | intracellular | 2.4.2.29 | MetaCyc_GHET_1359_MONOMER | -
MNXR62085_i | H(+) + queuine + a guanine34 in tRNA <-> guanine + queuosine at position 34 of a tRNA | intracellular | 2.4.2.29 | MetaCyc_GHET_1359_MONOMER | -
MNXR49556_i | an epoxyqueuosine34 in tRNA <-> queuosine at position 34 of a tRNA | intracellular | - | MetaCyc_GHET_1361_MONOMER | -
MNXR57541_i | H(+) + S-adenosyl-L-homocysteine + N1-methylguanine9 in tRNA <-> guanine9 in tRNA + S-adenosyl-L-methionine | intracellular | 2.1.1.221 | MetaCyc_GHET_2189_MONOMER | -
MNXR57540_i | H(+) + S-adenosyl-L-homocysteine + N1-methylguanine37 in tRNA <-> guanine37 in tRNA + S-adenosyl-L-methionine | intracellular | 2.1.1.228 | MetaCyc_GHET_2189_MONOMER | -
MNXR23718_i | H(+) + ubiquinol-7 + S-adenosyl-L-homocysteine <-> S-adenosyl-L-methionine + 3-demethylubiquinol-7 | intracellular | 2.1.1.64 | MetaCyc_GHET_1022_MONOMER | -
MNXR24277_i | S-adenosyl-L-homocysteine + a methylated ribosomal protein L11 <-> S-adenosyl-L-methionine + a non-methylated ribosomal protein L11 | intracellular | - | MetaCyc_GHET_220_MONOMER | -
MNXR49698_i | S-adenosyl-L-homocysteine + a methylated methyl acceptor <-> S-adenosyl-L-methionine + a demethylated methyl acceptor | intracellular | 2.1.1.- | - | -
MNXR19361_i | H(+) + S-adenosyl-L-homocysteine + a protein L-β-isoaspartate α-methyl ester <-> S-adenosyl-L-methionine + a [protein]-L-β-isoaspartate | intracellular | 2.1.1.77 | MetaCyc_GHET_1808_MONOMER | -
MNXR1632_i | H(+) + S-adenosyl-L-homocysteine + ubiquinol-8 <-> S-adenosyl-L-methionine + 3-demethylubiquinol-8 | intracellular | 2.1.1.64 | - | -
MNXR6043_i | S-adenosyl-L-homocysteine + precorrin-2(7-) <-> S-adenosyl-L-methionine + precorrin-1(8-) | intracellular | 2.1.1.107 | MetaCyc_GHET_1218_MONOMER or MetaCyc_GHET_1554_MONOMER or MetaCyc_GHET_1798_MONOMER | -
MNXR5475_i: S-adenosyl-L-methionine:uroporphyrinogen-III C-methyltransferase | H(+) + S-adenosyl-L-homocysteine + precorrin-1(8-) <-> S-adenosyl-L-methionine + uroporphyrinogen III(8-) | intracellular | 2.1.1.107 | MetaCyc_GHET_3340_MONOMER or MetaCyc_GHET_2853_MONOMER | -
MNXR13760_i | H(+) + S-adenosyl-L-homocysteine + ubiquinol-6 <-> S-adenosyl-L-methionine + 3-demethylubiquinol-6 | intracellular | 2.1.1.64 | MetaCyc_GHET_1022_MONOMER | -
MNXR5286_i | H(+) + 2 S-adenosyl-L-homocysteine + precorrin-2(7-) <-> 2 S-adenosyl-L-methionine + uroporphyrinogen III(8-) | intracellular | 2.1.1.107 | MetaCyc_GHET_1218_MONOMER or MetaCyc_GHET_1798_MONOMER | -
MNXR57577_i | 3 H(+) + 5'-deoxyadenosine + formate + L-methionine zwitterion + 4-amino-2-methyl-5-phosphonatomethylpyrimidine(2-) + carbon monoxide <-> S-adenosyl-L-methionine + 5-amino-1-(5-phosphonato-D-ribosyl)imidazol-3-ium | intracellular | 4.1.99.17 | MetaCyc_GHET_980_MONOMER | -
MNXR24845_i | S-adenosyl-L-homocysteine + N7-methylguanine46 in tRNA <-> guanine46 in tRNA + S-adenosyl-L-methionine | intracellular | 2.1.1.33 | MetaCyc_GHET_1070_MONOMER | -